# Protein translocation > peroxisome > importomer translocation system > receptor export system > Pex1-Pex6 subcomplex

Organism: Oryza sativa Kitaake
Source: MapMan bin assignment (PLAZA 5.0)

Protein translocation > peroxisome > importomer translocation system > receptor export system > Pex1-Pex6 subcomplex > component Pex1 (1):
OsKitaake08g246700

Protein translocation > peroxisome > importomer translocation system > receptor export system > Pex1-Pex6 subcomplex > component Pex6 (1):
- OsKitaake04g262600

Identifier: 23.4.1.5.1
Parent bin: Protein translocation > peroxisome > importomer translocation system > receptor export system
Child terms with annotated genes: Protein translocation > peroxisome > importomer translocation system > receptor export system > Pex1-Pex6 subcomplex > component Pex1 (1); Protein translocation > peroxisome > importomer translocation system > receptor export system > Pex1-Pex6 subcomplex > component Pex6 (1)
